One subsystem of EMBL GEMs Arenibacter certesii DSM 19833, a genome-scale metabolic model of Arenibacter certesii DSM 19833: 12 reactions and 8 genes.
The model file names no subsystems; reactions are grouped by the subsystem or pathway that their identifiers have in BiGG, VMH, KEGG or MetaCyc, so a group may be only a fragment of its pathway.

1. Dihydroxy acid dehydratase  2 3 dihydroxy 3 methylpentanoate
   (R)-2,3-Dihydroxy-3-methylpentanoate => H2O + R 2 Oxo 3 methylpentanoate  (cytosol)
   Genes: WP_026812029.1

2. Isoleucine dehydrogenase, EC 1.4.1.20, 1.4.1.9
   H2O + L-Isoleucine + NAD+ <=> H+ + NADH + Ammonium + R 2 Oxo 3 methylpentanoate  (cytosol)

3. 3 hydroxyisobutyrate dehydrogenase
   NAD+ + 3-Hydroxy-2-methylpropanoate => H+ + NADH + 2R 2 Methyl 3 oxopropanoate  (cytosol)

4. Imidazole glycerol 3 phosphate synthase, EC 2.4.2.-, 4.1.3.-, 4.3.2.
   L-Glutamine + 5-[(5-phospho-1-deoxyribulos-1-ylamino)methylideneamino]-1-(5-phosphoribosyl)imidazole-4-carboxamide => 5-Amino-1-(5-Phospho-D-ribosyl)imidazole-4-carboxamide + D-erythro-1-(Imidazol-4-yl)glycerol 3-phosphate + L-Glutamate + 2 H+  (cytosol)
   Genes: WP_026814002.1

5. Imidazolonepropionase, EC 3.5.2, 3.5.2.7
   H2O + 4-Imidazolone-5-propanoate => N-Formimidoyl-L-glutamate  (cytosol)
   Genes: WP_026813246.1

6. Methylmalonate semialdehyde dehydrogenase  acylating
   CoA + NAD+ + S Methylmalonate semialdehyde => CO2 + NADH + Propanoyl-CoA  (cytosol)
   Genes: WP_026812442.1

7. Ornithine carbamoyltransferase, EC 2.1.3.3
   Carbamoyl phosphate + L Ornithine <=> L-Citrulline + H+ + Phosphate  (cytosol)
   Genes: WP_026813175.1

8. Phosphoribosyl AMP cyclohydrolase, EC 3.5.4.19
   H+ + H2O + 1-(5-Phosphoribosyl)-AMP => 1-(5-Phosphoribosyl)-5-[(5-phosphoribosylamino)methylideneamino]imidazole-4-carboxamide  (cytosol)
   Genes: WP_026814001.1

9. O succinylhomoserine lyase  methanethiol, EC 4.2.99.9
   O-Succinyl-L-homoserine + Methanethiol => H+ + L-Methionine + Succinate  (cytosol)

10. L methionine S oxide reductase  H2O2
   Hydrogen peroxide + L-Methionine => H2O + L Methionine S oxide  (cytosol)
   Genes: WP_026813136.1

11. L methionine S oxide reductase  trdrd, EC 1.8.4.13, 1.8.4.14
   Reduced thioredoxin + L Methionine S oxide => H2O + L-Methionine + Oxidized thioredoxin  (cytosol)
   Genes: WP_026813136.1

12. Tryptophanase  L cysteine, EC 4.4.1.1, 4.4.1.28, 4.4.1.8
   L-Cysteine + H2O => H+ + Hydrogen sulfide + Ammonium + Pyruvate  (cytosol)
   Genes: WP_026811939.1

Genes: WP_026812029.1, WP_026814002.1, WP_026813246.1, WP_026813136.1, WP_026812442.1, WP_026813175.1, WP_026814001.1, WP_026811939.1

Subsystem: Amino acids and related molecules